Pathway: Lipoic acid metabolism - Idiomarina abyssalis
KEGG pathway iab00785
Organism: Idiomarina abyssalis (Prokaryotes > Bacteria > other Gammaproteobacteria > Idiomarina)
Projected from a reference pathway through KEGG orthologs, so not all of it need apply to this organism.
Only part of this genome's gene assignments is listed here.
Class: Metabolism > Metabolism of cofactors and vitamins

## Pyruvate oxidation, pyruvate => acetyl-CoA (module M00307, complete in this genome)
1. Pyruvate + Thiamin diphosphate => 2-(alpha-Hydroxyethyl)thiamine diphosphate. Pyruvate + Thiamin diphosphate <=> 2-(alpha-Hydroxyethyl)thiamine diphosphate + CO2 (R00014, EC 1.2.4.1). Catalysed by pyruvate dehydrogenase E1 component: aceE (K5X84_02145).
2. 2-(alpha-Hydroxyethyl)thiamine diphosphate + Enzyme N6-(lipoyl)lysine <=> [Dihydrolipoyllysine-residue acetyltransferase] S-acetyldihydrolipoyllysine + Thiamin diphosphate (R03270, EC 1.2.4.1). Catalysed by pyruvate dehydrogenase E1 component: aceE.
3. [Dihydrolipoyllysine-residue acetyltransferase] S-acetyldihydrolipoyllysine => Acetyl-CoA + Enzyme N6-(dihydrolipoyl)lysine. Acetyl-CoA + Enzyme N6-(dihydrolipoyl)lysine <=> CoA + [Dihydrolipoyllysine-residue acetyltransferase] S-acetyldihydrolipoyllysine (R02569, EC 2.3.1.12). Catalysed by pyruvate dehydrogenase E2 component (dihydrolipoyllysine-residue acetyltransferase): aceF (K5X84_02150).
* Alternative to steps 1-3: Pyruvate => Acetyl-CoA. Pyruvate + CoA + NAD+ <=> Acetyl-CoA + CO2 + NADH + H+ (R00209, EC 1.2.1.104). Catalysed by pyruvate dehydrogenase E1 component: aceE; dihydrolipoyl dehydrogenase: lpdA (K5X84_02155); pyruvate dehydrogenase E2 component (dihydrolipoyllysine-residue acetyltransferase): aceF.
4. Enzyme N6-(dihydrolipoyl)lysine <=> Enzyme N6-(lipoyl)lysine. Enzyme N6-(dihydrolipoyl)lysine + NAD+ <=> Enzyme N6-(lipoyl)lysine + NADH + H+ (R07618, EC 1.8.1.4). Catalysed by dihydrolipoyl dehydrogenase: lpdA.

## Lipoic acid biosynthesis, plants and bacteria, octanoyl-ACP => dihydrolipoyl-E2/H (module M00881, complete in this genome)
1. Octanoyl-[acp] => [Lipoyl-carrier protein E2]-N6-octanoyl-L-lysine. Octanoyl-[acp] + Lipoyl-carrier protein E2 <=> [Lipoyl-carrier protein E2]-N6-octanoyl-L-lysine + Acyl-carrier protein (R12427, EC 2.3.1.181). Catalysed by lipoyl(octanoyl) transferase: lipB (K5X84_04390).
2. [Lipoyl-carrier protein E2]-N6-octanoyl-L-lysine => Enzyme N6-(dihydrolipoyl)lysine. [Lipoyl-carrier protein E2]-N6-octanoyl-L-lysine + [Fe-S] cluster scaffold protein carrying a [4Fe-4S]2+ cluster + 2 S-Adenosyl-L-methionine + 2 Reduced [2Fe-2S] ferredoxin + 8 H+ <=> Enzyme N6-(dihydrolipoyl)lysine + [Fe-S] cluster scaffold protein + 2 Hydrogen sulfide + 4 Fe2+ + 2 L-Methionine + 2 5'-Deoxyadenosine + 2 Oxidized [2Fe-2S] ferredoxin (R12423, EC 2.8.1.8). Catalysed by lipoyl synthase: lipA (K5X84_04385).
3. From the substrate of step 1: Octanoyl-[acp] => [Glycine cleavage system H]-N6-octanoyl-L-lysine. Octanoyl-[acp] + Glycine cleavage system H <=> [Glycine cleavage system H]-N6-octanoyl-L-lysine + Acyl-carrier protein (R12428, EC 2.3.1.181). Catalysed by lipoyl(octanoyl) transferase: lipB.
4. [Glycine cleavage system H]-N6-octanoyl-L-lysine => Dihydrolipoylprotein. [Glycine cleavage system H]-N6-octanoyl-L-lysine + [Fe-S] cluster scaffold protein carrying a [4Fe-4S]2+ cluster + 2 S-Adenosyl-L-methionine + 2 Reduced [2Fe-2S] ferredoxin + 8 H+ <=> Dihydrolipoylprotein + [Fe-S] cluster scaffold protein + 2 Hydrogen sulfide + 4 Fe2+ + 2 L-Methionine + 2 5'-Deoxyadenosine + 2 Oxidized [2Fe-2S] ferredoxin (R12424, EC 2.8.1.8). Catalysed by lipoyl synthase: lipA.

## Glycine cleavage system (module M00621, complete in this genome)
1. Glycine + Lipoylprotein <=> [Protein]-S8-aminomethyldihydrolipoyllysine + CO2 (R03425, EC 1.4.4.2). Catalysed by glycine cleavage system P protein (glycine dehydrogenase): gcvP (K5X84_09825).
2. [Protein]-S8-aminomethyldihydrolipoyllysine + Tetrahydrofolate <=> Dihydrolipoylprotein + 5,10-Methylenetetrahydrofolate + Ammonia (R04125, EC 2.1.2.10). Catalysed by glycine cleavage system T protein (aminomethyltransferase): gcvT (K5X84_09835).
3. Dihydrolipoylprotein <=> Lipoylprotein. Dihydrolipoylprotein + NAD+ <=> Lipoylprotein + NADH + H+ (R03815, EC 1.8.1.4). Catalysed by dihydrolipoyl dehydrogenase: lpdA.
4. From the substrate of step 2: Glycine + Tetrahydrofolate => Ammonia + 5,10-Methylenetetrahydrofolate. Glycine + Tetrahydrofolate + NAD+ <=> 5,10-Methylenetetrahydrofolate + Ammonia + CO2 + NADH + H+ (R01221, EC 1.4.1.27). Catalysed by glycine cleavage system P protein (glycine dehydrogenase): gcvP; dihydrolipoyl dehydrogenase: lpdA; glycine cleavage system T protein (aminomethyltransferase): gcvT; glycine cleavage system H protein: gcvH (K5X84_09830).

## Further reactions
* Links Enzyme N6-(dihydrolipoyl)lysine + 2-Methylpropanoyl-CoA and [Dihydrolipoyllysine-residue (2-methylpropanoyl)transferase] S-(2-methylpropanoyl)dihydrolipoyllysine. 2-Methylpropanoyl-CoA + Enzyme N6-(dihydrolipoyl)lysine <=> CoA + [Dihydrolipoyllysine-residue (2-methylpropanoyl)transferase] S-(2-methylpropanoyl)dihydrolipoyllysine (R02662, EC 2.3.1.168). Catalysed by 2-oxoisovalerate dehydrogenase E2 component (dihydrolipoyl transacylase): K5X84_07800.
* Links Enzyme N6-(dihydrolipoyl)lysine + (S)-2-Methylbutanoyl-CoA and [Dihydrolipoyllysine-residue (2-methylpropanoyl)transferase] S-(2-methylbutanoyl)dihydrolipoyllysine. (S)-2-Methylbutanoyl-CoA + Enzyme N6-(dihydrolipoyl)lysine <=> CoA + [Dihydrolipoyllysine-residue (2-methylpropanoyl)transferase] S-(2-methylbutanoyl)dihydrolipoyllysine (R03174, EC 2.3.1.168). Catalysed by 2-oxoisovalerate dehydrogenase E2 component (dihydrolipoyl transacylase): K5X84_07800.
* Links Enzyme N6-(dihydrolipoyl)lysine + 3-Methylbutanoyl-CoA and [Dihydrolipoyllysine-residue (2-methylpropanoyl)transferase] S-(3-methylbutanoyl)dihydrolipoyllysine. 3-Methylbutanoyl-CoA + Enzyme N6-(dihydrolipoyl)lysine <=> CoA + [Dihydrolipoyllysine-residue (2-methylpropanoyl)transferase] S-(3-methylbutanoyl)dihydrolipoyllysine (R04097, EC 2.3.1.168). Catalysed by 2-oxoisovalerate dehydrogenase E2 component (dihydrolipoyl transacylase): K5X84_07800.
* 2-Oxoglutarate + Thiamin diphosphate => 3-Carboxy-1-hydroxypropyl-ThPP. 2-Oxoglutarate + Thiamin diphosphate <=> 3-Carboxy-1-hydroxypropyl-ThPP + CO2 (R00621, EC 1.2.4.2). Catalysed by 2-oxoglutarate dehydrogenase E1 component: K5X84_05110.
* 3-Carboxy-1-hydroxypropyl-ThPP + Enzyme N6-(lipoyl)lysine <=> [Dihydrolipoyllysine-residue succinyltransferase] S-succinyldihydrolipoyllysine + Thiamin diphosphate (R03316, EC 1.2.4.2). Catalysed by 2-oxoglutarate dehydrogenase E1 component: K5X84_05110.
* Links Thiamin diphosphate + 3-Methyl-2-oxobutanoic acid and 2-Methyl-1-hydroxypropyl-ThPP. 3-Methyl-2-oxobutanoic acid + Thiamin diphosphate <=> 2-Methyl-1-hydroxypropyl-ThPP + CO2 (R07599, EC 1.2.4.4). Catalysed by 2-oxoisovalerate dehydrogenase E1 component subunit alpha: K5X84_07810; 2-oxoisovalerate dehydrogenase E1 component subunit beta: K5X84_07805; 2-oxoisovalerate dehydrogenase E1 component: K5X84_00685.
* Links 2-Methyl-1-hydroxypropyl-ThPP + Enzyme N6-(lipoyl)lysine and Thiamin diphosphate + [Dihydrolipoyllysine-residue (2-methylpropanoyl)transferase] S-(2-methylpropanoyl)dihydrolipoyllysine. 2-Methyl-1-hydroxypropyl-ThPP + Enzyme N6-(lipoyl)lysine <=> [Dihydrolipoyllysine-residue (2-methylpropanoyl)transferase] S-(2-methylpropanoyl)dihydrolipoyllysine + Thiamin diphosphate (R07600, EC 1.2.4.4). Catalysed by 2-oxoisovalerate dehydrogenase E1 component subunit alpha: K5X84_07810; 2-oxoisovalerate dehydrogenase E1 component subunit beta: K5X84_07805; 2-oxoisovalerate dehydrogenase E1 component: K5X84_00685.
* Links Thiamin diphosphate + 4-Methyl-2-oxopentanoate and 3-Methyl-1-hydroxybutyl-ThPP. 4-Methyl-2-oxopentanoate + Thiamin diphosphate <=> 3-Methyl-1-hydroxybutyl-ThPP + CO2 (R07601, EC 1.2.4.4). Catalysed by 2-oxoisovalerate dehydrogenase E1 component subunit alpha: K5X84_07810; 2-oxoisovalerate dehydrogenase E1 component subunit beta: K5X84_07805; 2-oxoisovalerate dehydrogenase E1 component: K5X84_00685.
* Links 3-Methyl-1-hydroxybutyl-ThPP + Enzyme N6-(lipoyl)lysine and Thiamin diphosphate + [Dihydrolipoyllysine-residue (2-methylpropanoyl)transferase] S-(3-methylbutanoyl)dihydrolipoyllysine. 3-Methyl-1-hydroxybutyl-ThPP + Enzyme N6-(lipoyl)lysine <=> [Dihydrolipoyllysine-residue (2-methylpropanoyl)transferase] S-(3-methylbutanoyl)dihydrolipoyllysine + Thiamin diphosphate (R07602, EC 1.2.4.4). Catalysed by 2-oxoisovalerate dehydrogenase E1 component subunit alpha: K5X84_07810; 2-oxoisovalerate dehydrogenase E1 component subunit beta: K5X84_07805; 2-oxoisovalerate dehydrogenase E1 component: K5X84_00685.
* Links Thiamin diphosphate + (S)-3-Methyl-2-oxopentanoic acid and 2-Methyl-1-hydroxybutyl-ThPP. (S)-3-Methyl-2-oxopentanoic acid + Thiamin diphosphate <=> 2-Methyl-1-hydroxybutyl-ThPP + CO2 (R07603, EC 1.2.4.4). Catalysed by 2-oxoisovalerate dehydrogenase E1 component subunit alpha: K5X84_07810; 2-oxoisovalerate dehydrogenase E1 component subunit beta: K5X84_07805; 2-oxoisovalerate dehydrogenase E1 component: K5X84_00685.
* Links 2-Methyl-1-hydroxybutyl-ThPP + Enzyme N6-(lipoyl)lysine and Thiamin diphosphate + [Dihydrolipoyllysine-residue (2-methylpropanoyl)transferase] S-(2-methylbutanoyl)dihydrolipoyllysine. 2-Methyl-1-hydroxybutyl-ThPP + Enzyme N6-(lipoyl)lysine <=> [Dihydrolipoyllysine-residue (2-methylpropanoyl)transferase] S-(2-methylbutanoyl)dihydrolipoyllysine + Thiamin diphosphate (R07604, EC 1.2.4.4). Catalysed by 2-oxoisovalerate dehydrogenase E1 component subunit alpha: K5X84_07810; 2-oxoisovalerate dehydrogenase E1 component subunit beta: K5X84_07805; 2-oxoisovalerate dehydrogenase E1 component: K5X84_00685.
* [Dihydrolipoyllysine-residue succinyltransferase] S-glutaryldihydrolipoyllysine => Enzyme N6-(dihydrolipoyl)lysine + Glutaryl-CoA. Glutaryl-CoA + Enzyme N6-(dihydrolipoyl)lysine <=> CoA + [Dihydrolipoyllysine-residue succinyltransferase] S-glutaryldihydrolipoyllysine (R02571, EC 2.3.1.61). Catalysed by 2-oxoglutarate dehydrogenase E2 component (dihydrolipoamide succinyltransferase): odhB (K5X84_05115).
* [Dihydrolipoyllysine-residue succinyltransferase] S-succinyldihydrolipoyllysine => Succinyl-CoA + Enzyme N6-(dihydrolipoyl)lysine. Succinyl-CoA + Enzyme N6-(dihydrolipoyl)lysine <=> CoA + [Dihydrolipoyllysine-residue succinyltransferase] S-succinyldihydrolipoyllysine (R02570, EC 2.3.1.61). Catalysed by 2-oxoglutarate dehydrogenase E2 component (dihydrolipoamide succinyltransferase): odhB.

## Modules complete in this genome
* Glycine cleavage system (M00621)
* Pyruvate oxidation, pyruvate => acetyl-CoA (M00307)
* Lipoic acid biosynthesis, plants and bacteria, octanoyl-ACP => dihydrolipoyl-E2/H (M00881)
